Pathway: Phosphotransferase system (PTS) - Nosocomiicoccus massiliensis
KEGG pathway nmy02060
Organism: Nosocomiicoccus massiliensis (Prokaryotes > Bacteria > Bacilli > Nosocomiicoccus)
Derived from the reference map by orthology, which does not show that the pathway is active here.
Class: Environmental Information Processing > Membrane transport

The phosphoenolpyruvate (PEP)-dependent phosphotransferase system (PTS) is a major mechanism used by bacteria for uptake of carbohydrates, particularly hexoses, hexitols, and disaccharides, where the source of energy is from PEP. The PTS consists of two general components, enzyme I (EI) and histidine phosphocarrier protein (HPr), and of membrane-bound sugar specific permeases (enzymes II). Each enzyme II (EII) complex consists of one or two hydrophobic integral membrane domains (domains C and D) and two hydrophilic domains (domains A and B). EII complexes may exist as distinct proteins or as a single multidomain protein. The PTS catalyzes the uptake of carbohydrates and their conversion into their respective phosphoesters during transport. There are four successive phosphoryl transfers in the PTS. Initial autophosphorylation of EI, using PEP as a substrate, is followed by transfer of the phosphoryl group from EI to HPr. EIIA catalyzes the self-phosphoryl transfer from HPr after which the phosphoryl group is transferred to histidine or cysteine residues of EIIB. The sugar is transported through the membrane-bound EIIC and is phosphorylated by the appropriate sugar-specific EIIB.

[Interactions and regulation (reference wiring, genes placed by orthology)]
* ptsP activates CJ229_008750 [ptsH] by phosphorylation.

[Genes]
* ptsP (CJ229_008755): phosphoenolpyruvate--protein phosphotransferase [K08483; EC 2.7.3.9]
* CJ229_008750: phosphocarrier protein HPr [K02784]
